Vitamins and Cofactor Biosynthesis in Micromonospora echinospora DSM 43816
Subsystem of EMBL GEMs Micromonospora echinospora DSM 43816, a genome-scale metabolic model of Micromonospora echinospora DSM 43816. It holds 11 reactions and 9 genes.
The model file names no subsystems; reactions are grouped by the subsystem or pathway that their identifiers have in BiGG, VMH, KEGG or MetaCyc, so a group may be only a fragment of its pathway.

1. Acyl Carrier Protein Synthase, EC 3.6.1.-
   Coenzyme A + H2O → 2 H+ + Pantetheine 4'-phosphate + Adenosine 3',5'-bisphosphate  (cytosol)
   Genes: WP_088981725.1

2. Futalosine synthase
   Chorismate + H+ + IMP + Phosphoenolpyruvate → CO2 + 2 Phosphate + Pyruvate + Futalosine  (cytosol)
   Genes: WP_088981101.1

3. Futalosine hydrolase, EC 3.2.2.26
   H2O + Futalosine → Hypoxanthine + De-hypoxanthine futalosine  (cytosol)

4. Dehypoxanthinylfutalosine cyclase
   2 S-Adenosyl-L-methionine + 2 Flavodoxin reduced + De-hypoxanthine futalosine → 2 5'-Deoxyadenosine + 2 Flavodoxin semi oxidized + 2 L-Methionine + Cyclic de-hypoxanthine futalosine  (cytosol)
   Genes: WP_088981092.1 or WP_088981110.1

5. 1,4-dihydroxy-6-naphthoate synthase
   Cyclic de-hypoxanthine futalosine → 1,4-Dihydroxy-2-naphthoate + D-Glyceraldehyde  (cytosol)
   Genes: WP_088980992.1

6. Hydroxymethylpyrimidine kinase (CTP)
   4-Amino-5-hydroxymethyl-2-methylpyrimidine + CTP → 4-Amino-2-methyl-5-phosphomethylpyrimidine + CDP + H+  (cytosol)
   Genes: WP_088982078.1

7. Hydroxymethylpyrimidine kinase (UTP)
   4-Amino-5-hydroxymethyl-2-methylpyrimidine + UTP → 4-Amino-2-methyl-5-phosphomethylpyrimidine + H+ + UDP  (cytosol)
   Genes: WP_088982078.1

8. Hydroxymethylpyrimidine kinase (GTP)
   4-Amino-5-hydroxymethyl-2-methylpyrimidine + GTP → 4-Amino-2-methyl-5-phosphomethylpyrimidine + GDP + H+  (cytosol)
   Genes: WP_088982078.1

9. 2C-methyl-D-erythritol 2,4 cyclodiphosphate dehydratase
   2-C-methyl-D-erythritol 2,4-cyclodiphosphate + H+ + Ferredoxin (reduced form 4:2) → 1-hydroxy-2-methyl-2-(E)-butenyl 4-diphosphate + H2O + Ferredoxin (oxidized form 4:2)  (cytosol)
   Genes: WP_088980163.1

10. Phosphopantothenate-cysteine ligase, EC 6.3.2.5
   D-4'-Phosphopantothenate + CTP + L-Cysteine → N-((R)-4-Phosphopantothenoyl)-L-cysteine + CDP + H+ + Phosphate  (cytosol)
   Genes: WP_088984940.1

11. Protoporphyrinogen oxidase (anaerobic, FAD)
   3 Flavin adenine dinucleotide oxidized + Protoporphyrinogen IX → 3 Flavin adenine dinucleotide reduced + Protoporphyrin  (cytosol)
   Genes: WP_088984239.1